Organism: Nitrogeniibacter mangrovi. Proteins placed by automatic annotation (unreviewed entries).

Sub-pathway: glycolate from 2-phosphoglycolate
Step 1 of 1: phosphoglycolate phosphatase (EC 3.1.3.18). Genes: G3580_04995 (A0A6C1B0B4)
  2-phosphoglycolate + H2O = glycolate + phosphate [RHEA:14369]

Pathway: glycolate biosynthesis (organic acid metabolism) in Nitrogeniibacter mangrovi.
